MapMan bin: Phytohormone action > jasmonic acid > conjugation and degradation > jasmonoyl-amino acid synthetase (JAR1)
Species: Arabidopsis thaliana
Database: MapMan bin assignment (MapMan store resource 532)
Identifier: 11.7.3.2
Parent bin: Phytohormone action > jasmonic acid > conjugation and degradation

Genes assigned to this bin (1):
- JAR1 (Auxin-responsive GH3 family protein)
